Asparagine degradation I

Organism: Pistacia vera
Source: Plant Reactome R-PVE-1119393; GO: obsolete L-asparagine catabolic process via L-aspartate (GO:0033345)

Inferred computationally, by protein orthology, from the curated rice pathway; names of forms and residue numbers follow that pathway's proteins.

Parent pathway: Amino acid catabolism

Steps in order:

Step 1. Asparaginase
H2O + L-Asn -> L-Asp + NH3
Takes place in: cytosol
Catalysed by: asparaginase, asparaginase activity (EC 3.5.1.1)
Where:
  L-Asn = L-asparagine zwitterion
  L-Asp = L-aspartate(1-)
  asparaginase = any of Homologues of L-asparaginase 4 precursor (LOC_OS04G58600.1), Homologues of L-asparaginase precursor protein (LOC_OS04G46370.1), Homologues of asparaginase (LOC_Os03g40070), Homologues of asparaginase (LOC_Os04g55710)
  Homologues of L-asparaginase 4 precursor (LOC_OS04G58600.1) = any of LOC116118218, EVM0000752
  Homologues of L-asparaginase precursor protein (LOC_OS04G46370.1) = any of LOC116139687, EVM0022049
  Homologues of asparaginase (LOC_Os03g40070) = any of EVM0029717, EVM0003911, LOC116146337, LOC116146298
  Homologues of asparaginase (LOC_Os04g55710) = any of LOC116125627, LOC116125387
Leads to: step 2
Leads on, in another pathway, to: Aspartate aminotransferase (in Aspartate biosynthesis I); Conversion of L-Glu to L-Asp (in Asparagine biosynthesis)

Step 2. Aspartate aminotransferase
L-Asp + 2OG -> L-Glu + OA
Takes place in: cytosol
Where:
  2OG = 2-oxoglutarate(2-)
  L-Glu = L-glutamate(1-)
  OA = oxaloacetate(2-)

Members (10): EVM0000752, EVM0003911, EVM0022049, EVM0029717, LOC116118218, LOC116125387, LOC116125627, LOC116139687, LOC116146298, LOC116146337